A KEGG organism pathway
Organism: Camellia sinensis (tea plant) (Eukaryotes > Plants > Eudicots > Tea family) (part 1 of 2)
Derived from the reference map by orthology, which does not show that the pathway is active here.

Interactions and regulation (reference wiring, genes placed by orthology):
- Key: -> activation, -| inhibition, => induced expression, =| repressed expression, --- binding, -+- dissociation, ..> indirect effect, -/- lost interaction, ... state change.
- Indole-3-acetate is linked to TIR1 group (TIR1, 114310665 [TIR1], 114312011 [TIR1], 114292055 [TIR1], 114311862 [AFB2_3], 114315865 [AFB2_3]) and the complex of 114292717 [TMK] group (114292717 [TMK], 114268289 [TMK], 114311327 [TMK], 114309393 [TMK], 114255833 [TMK], 114258854 [TMK], 114262543 [TMK], 114262678 [TMK], 114286463 [TMK], 114297716 [TMK], 114281851 [TMK], 114282935 [TMK], 114270636 [TMK], 114298124 [TMK], 114277778 [TMK], 114313184 [TMK], 114287031 [TMK], 114280730 [TMK], 114293120 [TMK], 114256142 [TMK], 114255805 [TMK], 114280236 [TMK]) + ABP1 (relation type not given)
- TIR1 group -| IAA32 group (IAA32, IAA9, 114320844 [IAA], 114321959 [IAA], 114309460 [IAA], 114310856 [IAA], 114311668 [IAA], 114312833 [IAA], 114314210 [IAA], 114314242 [IAA], 114317542 [IAA], 114280521 [IAA], 114300701 [IAA], 114302429 [IAA], 114302430 [IAA], 114282904 [IAA], 114282905 [IAA], 114283892 [IAA], 114264157 [IAA], 114285178 [IAA], 114266166 [IAA], 114287902 [IAA], 114289893 [IAA], 114289915 [IAA], 114271477 [IAA], 114276512 [IAA], 114277121 [IAA], 114297986 [IAA], 114278388 [IAA], 114300480 [IAA]) (ubiquitination)
- IAA32 group -+- ARF9 group (ARF9, ARF11, ARF1, MP, ARF10, ARF2, 114260388 [ARF], 114280410 [ARF], 114287575 [ARF], 114294331 [ARF], 114273549 [ARF], 114291242 [ARF], 114285252 [ARF], 114287399 [ARF], 114291693 [ARF], 114291146 [ARF], 114304143 [ARF], 114323578 [ARF], 114275357 [ARF], 114256663 [ARF], 114297395 [ARF])
- ARF9 group => IAA32 group; GH3.9 group (GH3.9, DFL2, GH3.17, 114314131 [GH3], 114316026 [GH3], 114281194 [GH3], 114261793 [GH3], 114304295 [GH3], 114266659 [GH3], 114290704 [GH3], 114290706 [GH3], 114290733 [GH3], 114294441 [GH3], 114295855 [GH3], 114256724 [GH3]); 114322086 [SAUR] group (114322086 [SAUR], 114322633 [SAUR], 114324111 [SAUR], 114307458 [SAUR], 114307787 [SAUR], 114311377 [SAUR], 114314469 [SAUR], 114316490 [SAUR], 114316520 [SAUR], 114317583 [SAUR], 114302294 [SAUR], 114302478 [SAUR], 114302563 [SAUR], 114302642 [SAUR], 114302717 [SAUR], 114302935 [SAUR], 114304046 [SAUR], 114304055 [SAUR], 114304577 [SAUR], 114263176 [SAUR], 114305361 [SAUR], 114305376 [SAUR], 114264367 [SAUR], 114264368 [SAUR], 114264369 [SAUR], 114264370 [SAUR], 114264371 [SAUR], 114264372 [SAUR], 114264375 [SAUR], 114264376 [SAUR], 114264377 [SAUR], 114264378 [SAUR], 114264397 [SAUR], 114265805 [SAUR], 114266460 [SAUR], 114267397 [SAUR], 114267401 [SAUR], 114269275 [SAUR], 114269735 [SAUR], 114269736 [SAUR], 114269737 [SAUR], 114269738 [SAUR], 114269741 [SAUR], 114269742 [SAUR], 114269743 [SAUR], 114269744 [SAUR], 114269745 [SAUR], 114290783 [SAUR], 114290786 [SAUR], 114290789 [SAUR], 114291825 [SAUR], 114271987 [SAUR], 114293335 [SAUR], 114293519 [SAUR], 114293599 [SAUR], 114293718 [SAUR], 114294502 [SAUR], 114295622 [SAUR], 114296494 [SAUR], 114296528 [SAUR], 114275272 [SAUR], 114276957 [SAUR], 114278491 [SAUR], 114259204 [SAUR], 114278775 [SAUR], 114278857 [SAUR], 114264411 [SAUR])
- 114292717 [TMK] group -> 114306865 [PMA1] group (114306865 [PMA1], 114308574 [PMA1], 114310538 [PMA1], 114312730 [PMA1], 114312884 [PMA1], 114317658 [PMA1], 114282923 [PMA1], 114262980 [PMA1], 114287798 [PMA1], 114267663 [PMA1], 114295329 [PMA1], 114298147 [PMA1], 114277521 [PMA1]); IAA32 group; MKK5/114263829 [MKK4_5] (phosphorylation)
- 114292717 [TMK] group -| 114301053 [TAA1]/114271819 [TAA1]/114259774 [TAA1]; 114312008 [PP2C] group (114312008 [PP2C], 114316675 [PP2C], 114279953 [PP2C], 114302898 [PP2C], 114282344 [PP2C], 114272722 [PP2C], 114274147 [PP2C], 114256342 [PP2C], 114276684 [PP2C], 114298371 [PP2C], 114258295 [PP2C]) (phosphorylation)
- MKK5/114263829 [MKK4_5] -> MPK6 group (MPK6, 114265314 [MPK3], 114265315 [MPK3], 114295467 [MPK3], 114298100 [MPK3]) (phosphorylation)
- Zeatin/N6-(Delta2-Isopentenyl)-adenine/Dihydrozeatin is linked to HK3 group (HK3, 114280237 [AHK2_3_4], 114260337 [AHK2_3_4], 114255909 [AHK2_3_4], 114256139 [AHK2_3_4], 114258785 [AHK2_3_4]) (relation type not given)
- HK3 group -> HP6 group (HP6, 114323511 [AHP], 114324070 [AHP], 114313369 [AHP], 114280519 [AHP], 114262616 [AHP], 114269493 [AHP], 114270089 [AHP], 114275608 [AHP], 114278183 [AHP], 114278265 [AHP]) (phosphorylation)
- HP6 group -> 114320755 [ARR-B] group (114320755 [ARR-B], 114306617 [ARR-B], 114310270 [ARR-B], 114317244 [ARR-B], 114260366 [ARR-B], 114282873 [ARR-B], 114283644 [ARR-B], 114265222 [ARR-B], 114287248 [ARR-B], 114288671 [ARR-B], 114268537 [ARR-B], 114294842 [ARR-B], 114275401 [ARR-B], 114275402 [ARR-B]) (phosphorylation)
- 114320755 [ARR-B] group => 114317793 [ARR-A] group (114317793 [ARR-A], 114280284 [ARR-A], 114301092 [ARR-A], 114260670 [ARR-A], 114304097 [ARR-A], 114284056 [ARR-A], 114306063 [ARR-A], 114270962 [ARR-A], 114271159 [ARR-A], 114256227 [ARR-A], 114257186 [ARR-A], 114258410 [ARR-A], 114258556 [ARR-A])
- Gibberellin A1/Gibberellin A4 is linked to 114310869 [GID1] group (114310869 [GID1], 114260162 [GID1], 114262611 [GID1], 114269489 [GID1], 114269774 [GID1], 114274438 [GID1]) (relation type not given)
- 114310869 [GID1] group -> 114309149 [DELLA] group (114309149 [DELLA], 114311179 [DELLA], 114280678 [DELLA], 114270519 [DELLA], 114276070 [DELLA])
- 114309149 [DELLA] group -+- 114307536 [PIF3]/114266873 [PIF3]
- SLY1 -| 114309149 [DELLA] group (ubiquitination)
- Abscisate is linked to 114322131 [PYL] group (114322131 [PYL], 114322625 [PYL], 114307876 [PYL], 114310402 [PYL], 114311646 [PYL], 114314594 [PYL], 114315763 [PYL], 114319055 [PYL], 114319110 [PYL], 114300415 [PYL], 114301961 [PYL], 114306137 [PYL], 114269346 [PYL], 114274099 [PYL], 114295646 [PYL], 114277218 [PYL], 114277728 [PYL]) (relation type not given)
- 114322131 [PYL] group -| 114312008 [PP2C] group
- 114312008 [PP2C] group -| 114320672 [SNRK2] group (114320672 [SNRK2], 114313877 [SNRK2], 114301282 [SNRK2], 114303950 [SNRK2], 114287331 [SNRK2], 114270431 [SNRK2], 114292972 [SNRK2], 114297771 [SNRK2]) (dephosphorylation)
- 114320672 [SNRK2] group -> ABI5 group (ABI5, DPBF2, 114322511 [ABF], 114324141 [ABF], 114317992 [ABF], 114279963 [ABF], 114301147 [ABF], 114290088 [ABF], 114290182 [ABF], 114291846 [ABF], 114258286 [ABF], 114299244 [ABF], 114304188 [ABF], 114309375 [ABF], 114322846 [ABF])
- Ethylene is linked to EIN4 group (EIN4, 114323879 [ETR], 114310347 [ETR], 114313114 [ETR], 114305554 [ETR], 114286425 [ETR], 114286569 [ETR], 114271840 [ETR], 114274148 [ETR], 114275089 [ETR]) (relation type not given)
- EIN4 group -> CTR1/114281299 [CTR1]/114294157 [CTR1]
- CTR1/114281299 [CTR1]/114294157 [CTR1] -| MKK5/114263829 [MKK4_5] (indirect effect)
- MKK5/114263829 [MKK4_5] -> MPK6 (phosphorylation)
- MPK6 -> 114308065 [EIN2]/114284222 [EIN2]/114298002 [EIN2] (indirect effect)
- 114308065 [EIN2]/114284222 [EIN2]/114298002 [EIN2] -> 114280583 [EIN3] group (114280583 [EIN3], 114302330 [EIN3], 114306016 [EIN3], 114265672 [EIN3], 114298996 [EIN3])
- 114280583 [EIN3] group -> 114260196 [ERF1] group (114260196 [ERF1], 114260774 [ERF1], 114262009 [ERF1], 114303835 [ERF1], 114283936 [ERF1], 114286404 [ERF1], 114267559 [ERF1], 114292721 [ERF1], 114256544 [ERF1], 114257258 [ERF1], 114257260 [ERF1], 114257262 [ERF1], 114257263 [ERF1], 114277384 [ERF1])
- 114301979 [EBF1_2] group (114301979 [EBF1_2], 114289089 [EBF1_2], 114290917 [EBF1_2], 114273504 [EBF1_2]) -| 114280583 [EIN3] group (ubiquitination)
- Brassinolide is linked to BRI1 (relation type not given)
- the complex of BRI1 + 114306778 [BAK1] group (114306778 [BAK1], 114289859 [BAK1], 114289864 [BAK1], 114289865 [BAK1], 114278445 [BAK1]) -> BSK7 group (BSK7, 114321976 [BSK], 114323174 [BSK], 114314658 [BSK], 114315230 [BSK], 114315244 [BSK], 114280419 [BSK], 114304768 [BSK], 114264801 [BSK], 114268001 [BSK], 114295098 [BSK], 114295962 [BSK], 114299713 [BSK], 114279343 [BSK]) (phosphorylation)
- the complex of BRI1 + 114306778 [BAK1] group -+- 114270326 [BKI1]
- (-)-Jasmonoyl-L-isoleucine is linked to 114261213 [COI-1]/114283728 [COI-1] (relation type not given)
- 114261213 [COI-1]/114283728 [COI-1] -| JAZ1 group (JAZ1, JAZ3, 114308093 [JAZ], 114311113 [JAZ], 114317541 [JAZ], 114283520 [JAZ], 114284698 [JAZ], 114275107 [JAZ], 114275306 [JAZ]) (ubiquitination)
- JAZ1 group -+- 114302849 [MYC2]/114266177 [MYC2]
- 114259857 [ASK6_7_9] group (114259857 [ASK6_7_9], 114263862 [ASK6_7_9], 114288780 [ASK6_7_9], 114299076 [ASK6_7_9]) -| 114307008 [BZR1_2]/114307912 [BZR1_2]/114296643 [BZR1_2] (phosphorylation)
- 114307008 [BZR1_2]/114307912 [BZR1_2]/114296643 [BZR1_2] => 114267754 [TCH4] group (114267754 [TCH4], 114271364 [TCH4], 114279112 [TCH4], 114279150 [TCH4], 114283550 [TCH4], 114296118 [TCH4], 114304293 [TCH4], 114311300 [TCH4], 114311427 [TCH4], 114311434 [TCH4], 114311435 [TCH4], 114313953 [TCH4], 114319764 [TCH4], 114297699 [TCH4], 114296119 [TCH4], 114314446 [TCH4], 114314447 [TCH4]); 114260055 [CYCD3] group (114260055 [CYCD3], 114281778 [CYCD3], 114266013 [CYCD3], 114257751 [CYCD3])
- Salicylate is linked to BOP2 group (BOP2, 114265952 [NPR1], 114292135 [NPR1], 114276614 [NPR1], 114276724 [NPR1]) (relation type not given)
- BOP2 group -> TGA10 group (TGA10, 114324091 [TGA], 114308254 [TGA], 114308255 [TGA], 114301443 [TGA], 114260203 [TGA], 114261299 [TGA], 114285654 [TGA], 114266420 [TGA], 114273443 [TGA], 114258939 [TGA], 114279660 [TGA])
- TGA10 group => 114307245 [PR1] group (114307245 [PR1], 114307248 [PR1], 114279854 [PR1], 114261046 [PR1], 114261067 [PR1], 114301909 [PR1], 114301939 [PR1], 114302248 [PR1], 114265122 [PR1], 114271304 [PR1], 114271432 [PR1], 114271446 [PR1], 114273112 [PR1], 114273113 [PR1], 114256256 [PR1], 114258574 [PR1], 114258858 [PR1], 114258873 [PR1], 114258874 [PR1])
- 114268796 [PSK] group (114268796 [PSK], 114276083 [PSK], 114290504 [PSK], 114272380 [PSK], 114264005 [PSK], 114263257 [PSK]) -> the complex of PSKR1/PSKR2 + 114306778 [BAK1] group + 114308317 [CALM] group (114308317 [CALM], 114311756 [CALM], 114315093 [CALM], 114281101 [CALM], 114262410 [CALM], 114274056 [CALM], 114275575 [CALM], 114279686 [CALM], 114279688 [CALM])
- PSKR1/PSKR2 -> CPK29 group (CPK29, CDPK9, CPK24, CPK34, CPK26, 114320504 [CPK], 114308258 [CPK], 114308429 [CPK], 114308622 [CPK], 114312261 [CPK], 114316422 [CPK], 114317655 [CPK], 114320129 [CPK], 114281751 [CPK], 114262841 [CPK], 114263093 [CPK], 114284701 [CPK], 114305454 [CPK], 114264233 [CPK], 114284964 [CPK], 114287683 [CPK], 114267664 [CPK], 114288932 [CPK], 114268802 [CPK], 114292760 [CPK], 114272449 [CPK], 114274848 [CPK], 114274882 [CPK], 114276320 [CPK], 114298971 [CPK], 114278171 [CPK], 114279481 [CPK], 114280053 [CPK], 114262506 [CPK], 114301313 [CPK], 114266459 [CPK], 114317618 [CPK], 114261129 [CPK], 114259687 [CPK], 114278623 [CPK], 114308535 [CPK], 114259205 [CPK])
- CPK29 group -> GS2 group (GS2, 114323283 [glnA], 114310255 [glnA], 114305687 [glnA], 114264211 [glnA], 114266034 [glnA], 114271232 [glnA]) (phosphorylation)
- the complex of PSKR1/PSKR2 + 114306778 [BAK1] group --- 114306865 [PMA1] group
- 114306865 [PMA1] group is linked to H+ (relation type not given)
- 114308317 [CALM] group -> YUC6 group (YUC6, YUC11, YUC2, YUC4, 114317585 [YUCCA], 114300770 [YUCCA], 114292009 [YUCCA], 114292052 [YUCCA], 114299495 [YUCCA], 114300015 [YUCCA])

Genes:
- 114323425: auxin transporter-like protein 2 [K13946]
- 114308010: auxin transporter-like protein 2 [K13946]
- 114310271: auxin transporter-like protein 2 [K13946]
- 114282558: auxin transporter-like protein 3 [K13946]
- 114268738: auxin transporter-like protein 2 [K13946]
- 114269072: auxin transporter-like protein 2 [K13946]
- 114291170: auxin transporter-like protein 2 [K13946]
- 114277201: auxin transporter-like protein 3 [K13946]
- 114279578: auxin transporter-like protein 5 [K13946]
- 114320844: auxin-responsive protein IAA26-like [K14484]
- 114321959: auxin-responsive protein IAA14-like isoform X1 [K14484]
- 114309460: auxin-responsive protein IAA26-like [K14484]
- 114310856: auxin-responsive protein IAA27-like [K14484]
- 114311668: auxin-responsive protein IAA27-like [K14484]
- 114312833: auxin-responsive protein IAA13-like [K14484]
- 114314210: auxin-responsive protein IAA26-like [K14484]
- 114314242: auxin-responsive protein IAA26-like isoform X1 [K14484]
- 114317542: auxin-responsive protein IAA11 [K14484]
- 114280521: auxin-responsive protein IAA26-like [K14484]
- 114300701: auxin-responsive protein IAA29-like [K14484]
- 114302429: auxin-responsive protein IAA1-like [K14484]
- 114302430: auxin-induced protein AUX22-like [K14484]
- 114282904: auxin-responsive protein IAA16-like [K14484]
- 114282905: auxin-induced protein 22D-like [K14484]
- 114283892: auxin-responsive protein IAA11-like isoform X1 [K14484]
- IAA32 (114263865): auxin-responsive protein IAA32-like [K14484]
- 114264157: auxin-responsive protein IAA1-like [K14484]
- 114285178: auxin-responsive protein IAA9-like isoform X1 [K14484]
- 114266166: auxin-responsive protein IAA7-like [K14484]
- 114287902: auxin-induced protein 22B [K14484]
- 114289893: auxin-induced protein AUX22-like [K14484]
- 114289915: auxin-responsive protein IAA1-like isoform X1 [K14484]
- 114271477: LOW QUALITY PROTEIN: auxin-responsive protein IAA27-like [K14484]
- 114276512: auxin-responsive protein IAA14-like [K14484]
- 114277121: auxin-responsive protein IAA14-like [K14484]
- IAA9 (114277184): auxin-responsive protein IAA9 [K14484]
- 114297986: auxin-responsive protein IAA20-like isoform X1 [K14484]
- 114278388: auxin-induced protein 22D-like [K14484]
- 114300480: auxin-induced protein 22D-like [K14484]
- 114310665: protein TRANSPORT INHIBITOR RESPONSE 1-like [K14485]
- 114312011: protein TRANSPORT INHIBITOR RESPONSE 1-like [K14485]
- 114292055: protein TRANSPORT INHIBITOR RESPONSE 1-like [K14485]
- TIR1 (114276309): protein TRANSPORT INHIBITOR RESPONSE 1 [K14485]
- 114311862: protein AUXIN SIGNALING F-BOX 2-like [K27740]
- 114315865: protein AUXIN SIGNALING F-BOX 2-like [K27740]
- 114260388: LOW QUALITY PROTEIN: auxin response factor 19-like [K14486]
- ARF9 (114321958): auxin response factor 9-like isoform X1 [K14486]
- ARF11 (114314645): auxin response factor 18-like [K14486]
- 114280410: auxin response factor 3-like isoform X1 [K14486]
- 114287575: auxin response factor 3-like isoform X1 [K14486]
- ARF1 (114290606): auxin response factor 1-like [K14486]
- 114294331: auxin response factor 1-like isoform X1 [K14486]
- 114273549: auxin response factor 19-like [K14486]
- MP (114275256): auxin response factor 5 [K14486]
- 114291242: auxin response factor 17 isoform X1 [K14486]
- ARF10 (114273042): auxin response factor 18 [K14486]
- 114285252: auxin response factor 18-like [K14486]
- 114287399: auxin response factor 18-like [K14486]
- 114291693: auxin response factor 18-like [K14486]
- 114291146: auxin response factor 8-like [K14486]
- 114304143: auxin response factor 8-like [K14486]
- 114323578: auxin response factor 4-like isoform X1 [K14486]
- ARF2 (114261153): auxin response factor 2B-like [K14486]
- 114275357: auxin response factor 2B-like [K14486]
- 114256663: auxin response factor 6-like isoform X1 [K14486]
- 114297395: auxin response factor 6-like isoform X1 [K14486]
- 114314131: indole-3-acetic acid-amido synthetase GH3.6-like [K14487]
- 114316026: probable indole-3-acetic acid-amido synthetase GH3.1 [K14487]
- 114281194: indole-3-acetic acid-amido synthetase GH3.6-like [K14487]
- GH3.9 (114261323): putative indole-3-acetic acid-amido synthetase GH3.9 [K14487]
- 114261793: indole-3-acetic acid-amido synthetase GH3.6-like isoform X1 [K14487]
- 114304295: LOW QUALITY PROTEIN: indole-3-acetic acid-amido synthetase GH3.17-like [K14487]
- 114266659: probable indole-3-acetic acid-amido synthetase GH3.1 [K14487]
- DFL2 (114269283): indole-3-acetic acid-amido synthetase GH3.10 [K14487]
- 114290704: probable indole-3-acetic acid-amido synthetase GH3.6 [K14487]
- 114290706: probable indole-3-acetic acid-amido synthetase GH3.6 [K14487]
- 114290733: probable indole-3-acetic acid-amido synthetase GH3.6 [K14487]
- 114294441: indole-3-acetic acid-amido synthetase GH3.6-like [K14487]
- 114295855: LOW QUALITY PROTEIN: probable indole-3-acetic acid-amido synthetase GH3.1 [K14487]
- 114256724: probable indole-3-acetic acid-amido synthetase GH3.1 [K14487]
- GH3.17 (114257857): indole-3-acetic acid-amido synthetase GH3.17 isoform X1 [K14487]
- 114322086: auxin-responsive protein SAUR50-like [K14488]
- 114322633: auxin-responsive protein SAUR32-like [K14488]
- 114324111: auxin-responsive protein SAUR36-like [K14488]
- 114307458: auxin-responsive protein SAUR71-like [K14488]
- 114307787: auxin-responsive protein SAUR21-like [K14488]
- 114311377: auxin-responsive protein SAUR50-like [K14488]
- 114314469: protein SMALL AUXIN UP-REGULATED RNA 10-like [K14488]
- 114316490: auxin-responsive protein SAUR36-like [K14488]
- 114316520: auxin-responsive protein SAUR50-like [K14488]
- 114317583: auxin-responsive protein SAUR32-like [K14488]
- 114302294: auxin-responsive protein SAUR50-like [K14488]
- 114302478: auxin-induced protein 15A-like [K14488]
- 114302563: auxin-responsive protein SAUR21-like [K14488]
- 114302642: auxin-induced protein 15A-like [K14488]
- 114302717: auxin-induced protein 15A-like [K14488]
- 114302935: auxin-responsive protein SAUR23-like [K14488]
- 114304046: auxin-responsive protein SAUR21-like [K14488]
- 114304055: auxin-responsive protein SAUR50-like [K14488]
- 114304577: auxin-responsive protein SAUR36 [K14488]
- 114263176: auxin-responsive protein SAUR72-like [K14488]
- 114305361: auxin-responsive protein SAUR21-like [K14488]
- 114305376: auxin-induced protein 15A-like [K14488]
- 114264367: auxin-responsive protein SAUR21-like [K14488]
- 114264368: auxin-induced protein 15A-like [K14488]
- 114264369: auxin-responsive protein SAUR21-like [K14488]
- 114264370: auxin-responsive protein SAUR21-like [K14488]
- 114264371: auxin-responsive protein SAUR23-like [K14488]
- 114264372: auxin-responsive protein SAUR21-like [K14488]
- 114264375: auxin-responsive protein SAUR21-like [K14488]
- 114264376: auxin-induced protein X15-like [K14488]
- 114264377: auxin-induced protein 15A-like [K14488]
- 114264378: auxin-induced protein 15A-like [K14488]
- 114264397: auxin-responsive protein SAUR21-like [K14488]
- 114265805: auxin-responsive protein SAUR50-like [K14488]
- 114266460: auxin-responsive protein SAUR32-like [K14488]
- 114267397: indole-3-acetic acid-induced protein ARG7-like [K14488]
- 114267401: auxin-responsive protein SAUR50-like [K14488]
- 114269275: auxin-responsive protein SAUR50 [K14488]
- 114269735: auxin-induced protein 15A-like [K14488]
- 114269736: auxin-induced protein 15A-like [K14488]
- 114269737: auxin-responsive protein SAUR21-like [K14488]
- 114269738: auxin-induced protein 15A-like [K14488]
- 114269741: auxin-responsive protein SAUR21-like [K14488]
- 114269742: auxin-responsive protein SAUR21-like [K14488]
- 114269743: auxin-induced protein 15A-like [K14488]
- 114269744: auxin-induced protein X10A-like [K14488]
- 114269745: auxin-induced protein 15A-like [K14488]
- 114290783: auxin-responsive protein SAUR15-like [K14488]
- 114290786: auxin-responsive protein SAUR50-like [K14488]
- 114290789: uncharacterized protein LOC114290789 [K14488]
- 114291825: uncharacterized protein LOC114291825 [K14488]
- 114271987: auxin-responsive protein SAUR36-like [K14488]
- 114293335: auxin-responsive protein SAUR72-like [K14488]
- 114293519: auxin-responsive protein SAUR21-like [K14488]
- 114293599: auxin-responsive protein SAUR50-like [K14488]
- 114293718: indole-3-acetic acid-induced protein ARG7-like [K14488]
- 114294502: auxin-responsive protein SAUR50-like [K14488]
- 114295622: auxin-responsive protein SAUR21-like [K14488]
- 114296494: auxin-induced protein 15A-like [K14488]
- 114296528: auxin-responsive protein SAUR21-like [K14488]
- 114275272: auxin-responsive protein SAUR50-like [K14488]
- 114276957: auxin-responsive protein SAUR21-like [K14488]
- 114278491: auxin-responsive protein SAUR15-like [K14488]
- 114259204: auxin-responsive protein SAUR32-like [K14488]
- 114278775: auxin-responsive protein SAUR32-like [K14488]
- 114278857: auxin-responsive protein SAUR32-like [K14488]
- 114264411: auxin-responsive protein SAUR21-like [K14488]
- ABP1 (114270147): auxin-binding protein T85 [K27415]
- 114292717: receptor protein kinase TMK1-like [K00924; EC 2.7.11.1]
- 114268289: receptor-like kinase TMK4 [K00924; EC 2.7.11.1]
- 114311327: receptor-like kinase TMK4 [K00924; EC 2.7.11.1]
- 114309393: receptor protein kinase TMK1-like isoform X1 [K00924; EC 2.7.11.1]
- 114255833: LOW QUALITY PROTEIN: receptor protein kinase TMK1-like [K00924; EC 2.7.11.1]
- 114258854: receptor protein kinase TMK1-like [K00924; EC 2.7.11.1]
- 114262543: receptor protein kinase TMK1-like [K00924; EC 2.7.11.1]
- 114262678: receptor protein kinase TMK1-like isoform X1 [K00924; EC 2.7.11.1]
- 114286463: receptor protein kinase TMK1-like [K00924; EC 2.7.11.1]
- 114297716: receptor protein kinase TMK1-like [K00924; EC 2.7.11.1]
- 114281851: receptor-like kinase TMK4 [K00924; EC 2.7.11.1]
- 114282935: receptor-like kinase TMK4 [K00924; EC 2.7.11.1]
- 114270636: receptor protein kinase TMK1-like [K00924; EC 2.7.11.1]
- 114298124: receptor protein kinase TMK1-like [K00924; EC 2.7.11.1]
- 114277778: receptor protein kinase TMK1-like [K00924; EC 2.7.11.1]
- 114313184: receptor protein kinase TMK1-like [K00924; EC 2.7.11.1]
- 114287031: receptor protein kinase TMK1-like [K00924; EC 2.7.11.1]
- 114280730: receptor-like kinase TMK4 [K00924; EC 2.7.11.1]
- 114293120: receptor protein kinase TMK1-like [K00924; EC 2.7.11.1]
- 114256142: receptor protein kinase TMK1-like isoform X1 [K00924; EC 2.7.11.1]
- 114255805: receptor protein kinase TMK1-like [K00924; EC 2.7.11.1]
- 114280236: receptor protein kinase TMK1-like [K00924; EC 2.7.11.1]
- 114263829: mitogen-activated protein kinase kinase 5-like [K13413; EC 2.7.12.2]
- MKK5 (114277514): mitogen-activated protein kinase kinase 5 [K13413; EC 2.7.12.2]
- 114265314: mitogen-activated protein kinase 3-like [K20536; EC 2.7.11.24]
- 114265315: mitogen-activated protein kinase 3-like [K20536; EC 2.7.11.24]
- 114295467: mitogen-activated protein kinase 3-like [K20536; EC 2.7.11.24]
- 114298100: mitogen-activated protein kinase 3-like [K20536; EC 2.7.11.24]
- MPK6 (114314943): mitogen-activated protein kinase homolog MMK1 [K14512; EC 2.7.11.24]
- 114301053: L-tryptophan--pyruvate aminotransferase 1-like [K16903; EC 2.6.1.99]
- 114271819: tryptophan aminotransferase-related protein 2-like isoform X1 [K16903; EC 2.6.1.99]
- 114259774: tryptophan aminotransferase-related protein 2-like [K16903; EC 2.6.1.99]
- 114312008: probable protein phosphatase 2C 8 [K14497; EC 3.1.3.16]
- 114316675: protein phosphatase 2C 16-like [K14497; EC 3.1.3.16]
- 114279953: probable protein phosphatase 2C 6 isoform X1 [K14497; EC 3.1.3.16]
- 114302898: LOW QUALITY PROTEIN: probable protein phosphatase 2C 8 [K14497; EC 3.1.3.16]
- 114282344: protein phosphatase 2C 37-like [K14497; EC 3.1.3.16]
- 114272722: protein WEAK CHLOROPLAST MOVEMENT UNDER BLUE LIGHT-like 2 [K14497; EC 3.1.3.16]
- 114274147: probable protein phosphatase 2C 78 [K14497; EC 3.1.3.16]
- 114256342: probable protein phosphatase 2C 24 [K14497; EC 3.1.3.16]
- 114276684: protein phosphatase 2C 50-like [K14497; EC 3.1.3.16]
- 114298371: protein phosphatase 2C 53-like isoform X1 [K14497; EC 3.1.3.16]
- 114258295: protein phosphatase 2C 56-like [K14497; EC 3.1.3.16]
- 114306865: plasma membrane ATPase 4 [K01535; EC 7.1.2.1]
- 114308574: plasma membrane ATPase 1-like [K01535; EC 7.1.2.1]
- 114310538: LOW QUALITY PROTEIN: ATPase 11, plasma membrane-type-like [K01535; EC 7.1.2.1]
- 114312730: plasma membrane ATPase 4-like [K01535; EC 7.1.2.1]
- 114312884: plasma membrane ATPase 1-like [K01535; EC 7.1.2.1]
- 114317658: ATPase 11, plasma membrane-type [K01535; EC 7.1.2.1]
- 114282923: plasma membrane ATPase 1-like [K01535; EC 7.1.2.1]

The pathway described above: Plant hormone signal transduction - Camellia sinensis (tea plant)
KEGG pathway csin04075
Class: Environmental Information Processing > Signal transduction
